# Vesicle trafficking > post-Golgi trafficking > target membrane fusion > membrane fusion complexes > Qa-type SNARE components > SYP3-group component

Organism: Trochodendron aralioides
Source: MapMan bin assignment (PLAZA 5.0)

Genes assigned to this bin (4):
TAR626G1176, TAR624G0306, TAR633G1402, TAR636G2212

Identifier: 22.3.5.1.1.3
Parent bin: Vesicle trafficking > post-Golgi trafficking > target membrane fusion > membrane fusion complexes > Qa-type SNARE components
